# Glycerolipid metabolism - Legionella israelensis
KEGG pathway lib00561
Organism: Legionella israelensis (Prokaryotes > Bacteria > other Gammaproteobacteria > Legionella)
Derived from the reference map by orthology, which does not show that the pathway is active here.
Class: Metabolism > Lipid metabolism

[Reactions]
  1-Acyl-sn-glycerol 3-phosphate => Phosphatidate. Phosphatidate + CoA <=> 1-Acyl-sn-glycerol 3-phosphate + Acyl-CoA (R02241, EC 2.3.1.51). Catalysed by 1-acyl-sn-glycerol-3-phosphate acyltransferase: E4T55_09890.
  Glycerol => sn-Glycerol 3-phosphate. ATP + Glycerol <=> ADP + sn-Glycerol 3-phosphate (R00847, EC 2.7.1.30). Catalysed by glycerol kinase: E4T55_00720.
  Acyl phosphate + sn-Glycerol 3-phosphate => 1-Acyl-sn-glycerol 3-phosphate. Acyl phosphate + sn-Glycerol 3-phosphate <=> 1-Acyl-sn-glycerol 3-phosphate + Orthophosphate (R12241, EC 2.3.1.275). Catalysed by acyl phosphate:glycerol-3-phosphate acyltransferase: E4T55_12200.
  D-Glyceraldehyde <=> D-Glycerate. D-Glyceraldehyde + NAD+ + H2O <=> D-Glycerate + NADH + H+ (R01752, EC 1.2.1.3). Catalysed by aldehyde dehydrogenase (NAD+): E4T55_14000.
  Acyl-[acyl-carrier protein] => Acyl phosphate. Acyl-[acyl-carrier protein] + Orthophosphate <=> Acyl phosphate + Acyl-carrier protein (R12240, EC 2.3.1.274). Catalysed by phosphate acyltransferase: plsX (E4T55_00220).
